Citrate cycle (TCA cycle) - Brevundimonas albigilva
KEGG pathway balb00020
Organism: Brevundimonas albigilva (Prokaryotes > Bacteria > Alphaproteobacteria > Brevundimonas)
The steps and any description are KEGG's general ones. This genome's genes are matched to them by orthology.
Class: Metabolism > Carbohydrate metabolism

The citrate cycle (TCA cycle, Krebs cycle) is an important aerobic pathway for the final steps of the oxidation of carbohydrates and fatty acids. The cycle starts with acetyl-CoA, the activated form of acetate, derived from glycolysis and pyruvate oxidation for carbohydrates and from beta oxidation of fatty acids. The two-carbon acetyl group in acetyl-CoA is transferred to the four-carbon compound of oxaloacetate to form the six-carbon compound of citrate. In a series of reactions two carbons in citrate are oxidized to CO2 and the reaction pathway supplies NADH for use in the oxidative phosphorylation and other metabolic processes. The pathway also supplies important precursor metabolites including 2-oxoglutarate. At the end of the cycle the remaining four-carbon part is transformed back to oxaloacetate. According to the genome sequence data, many organisms seem to lack genes for the full cycle, but contain genes for specific segments.

## Citrate cycle, first carbon oxidation, oxaloacetate => 2-oxoglutarate (module M00010, complete in this genome)
1) Oxaloacetate + Acetyl-CoA <=> Citrate. Citrate + CoA <=> Acetyl-CoA + H2O + Oxaloacetate (R00351, EC 2.3.3.1). Catalysed by citrate synthase: gltA (M8231_07040).
2) Citrate <=> Isocitrate. Citrate <=> cis-Aconitate + H2O (R01325, EC 4.2.1.3). Catalysed by aconitate hydratase A / 2-methylisocitrate dehydratase: acnA (M8231_13975). Then: Isocitrate <=> cis-Aconitate + H2O (R01900, EC 4.2.1.3). Catalysed by aconitate hydratase A / 2-methylisocitrate dehydratase: acnA. Alternatively: Citrate <=> Isocitrate (R01324, EC 4.2.1.3). Catalysed by aconitate hydratase A / 2-methylisocitrate dehydratase: acnA.
3) Isocitrate => 2-Oxoglutarate. Isocitrate + NADP+ <=> Oxalosuccinate + NADPH + H+ (R01899, EC 1.1.1.42). Catalysed by isocitrate dehydrogenase: M8231_01690. Then: Oxalosuccinate <=> 2-Oxoglutarate + CO2 (R00268, EC 1.1.1.42). Catalysed by isocitrate dehydrogenase: M8231_01690. Alternatively: Isocitrate + NADP+ <=> 2-Oxoglutarate + CO2 + NADPH + H+ (R00267, EC 1.1.1.42). Catalysed by isocitrate dehydrogenase: M8231_01690.

## Pyruvate oxidation, pyruvate => acetyl-CoA (module M00307, complete in this genome)
1) Pyruvate + Thiamin diphosphate => 2-(alpha-Hydroxyethyl)thiamine diphosphate. Pyruvate + Thiamin diphosphate <=> 2-(alpha-Hydroxyethyl)thiamine diphosphate + CO2 (R00014, EC 1.2.4.1). Catalysed by pyruvate dehydrogenase E1 component subunit alpha: pdhA (M8231_07775); pyruvate dehydrogenase E1 component subunit beta: M8231_07765.
2) 2-(alpha-Hydroxyethyl)thiamine diphosphate + Enzyme N6-(lipoyl)lysine <=> [Dihydrolipoyllysine-residue acetyltransferase] S-acetyldihydrolipoyllysine + Thiamin diphosphate (R03270, EC 1.2.4.1). Catalysed by pyruvate dehydrogenase E1 component subunit alpha: pdhA; pyruvate dehydrogenase E1 component subunit beta: M8231_07765.
3) [Dihydrolipoyllysine-residue acetyltransferase] S-acetyldihydrolipoyllysine <=> Acetyl-CoA + Enzyme N6-(dihydrolipoyl)lysine. Acetyl-CoA + Enzyme N6-(dihydrolipoyl)lysine <=> CoA + [Dihydrolipoyllysine-residue acetyltransferase] S-acetyldihydrolipoyllysine (R02569, EC 2.3.1.12). Catalysed by pyruvate dehydrogenase E2 component (dihydrolipoyllysine-residue acetyltransferase): M8231_07755.
* Alternative to steps 1-3: Pyruvate => Acetyl-CoA. Pyruvate + CoA + NAD+ <=> Acetyl-CoA + CO2 + NADH + H+ (R00209, EC 1.2.1.104). Catalysed by pyruvate dehydrogenase E1 component subunit alpha: pdhA; pyruvate dehydrogenase E1 component subunit beta: M8231_07765; dihydrolipoyl dehydrogenase: lpdA (M8231_04410), lpdA (M8231_07745), lpdA (M8231_12530), lpdA (M8231_13870); pyruvate dehydrogenase E2 component (dihydrolipoyllysine-residue acetyltransferase): M8231_07755.
4) Enzyme N6-(dihydrolipoyl)lysine <=> Enzyme N6-(lipoyl)lysine. Enzyme N6-(dihydrolipoyl)lysine + NAD+ <=> Enzyme N6-(lipoyl)lysine + NADH + H+ (R07618, EC 1.8.1.4). Catalysed by dihydrolipoyl dehydrogenase: lpdA.

## Citrate cycle (TCA cycle, Krebs cycle) (module M00009, partly present)
1) Acetyl-CoA + Oxaloacetate <=> Citrate. Reaction R00351 (gltA), as in step 1 of module M00010.
2) Citrate <=> Isocitrate. Reaction R01325 (acnA), as in step 2 of module M00010. Then: Reaction R01900 (acnA), as in step 2 of module M00010. Alternatively: Reaction R01324 (acnA), as in step 2 of module M00010.
3) Isocitrate => 2-Oxoglutarate. Reaction R01899 (M8231_01690), as in step 3 of module M00010. Then: Reaction R00268 (M8231_01690), as in step 3 of module M00010. Alternatively: Reaction R00267 (M8231_01690), as in step 3 of module M00010.
4) 2-Oxoglutarate + Enzyme N6-(lipoyl)lysine => [Dihydrolipoyllysine-residue succinyltransferase] S-succinyldihydrolipoyllysine. 2-Oxoglutarate + Thiamin diphosphate <=> 3-Carboxy-1-hydroxypropyl-ThPP + CO2 (R00621, EC 1.2.4.2). Catalysed by 2-oxoglutarate dehydrogenase E1 component: M8231_12515. Then: 3-Carboxy-1-hydroxypropyl-ThPP + Enzyme N6-(lipoyl)lysine <=> [Dihydrolipoyllysine-residue succinyltransferase] S-succinyldihydrolipoyllysine + Thiamin diphosphate (R03316, EC 1.2.4.2). Catalysed by 2-oxoglutarate dehydrogenase E1 component: M8231_12515. Alternatively: 2-Oxoglutarate + Enzyme N6-(lipoyl)lysine <=> [Dihydrolipoyllysine-residue succinyltransferase] S-succinyldihydrolipoyllysine + CO2 (R01700, EC 1.2.4.2). Catalysed by 2-oxoglutarate dehydrogenase E1 component: M8231_12515.
5) [Dihydrolipoyllysine-residue succinyltransferase] S-succinyldihydrolipoyllysine <=> Succinyl-CoA + Enzyme N6-(dihydrolipoyl)lysine. Succinyl-CoA + Enzyme N6-(dihydrolipoyl)lysine <=> CoA + [Dihydrolipoyllysine-residue succinyltransferase] S-succinyldihydrolipoyllysine (R02570, EC 2.3.1.61). Catalysed by 2-oxoglutarate dehydrogenase E2 component (dihydrolipoamide succinyltransferase): odhB (M8231_12520).
6) Enzyme N6-(dihydrolipoyl)lysine <=> Enzyme N6-(lipoyl)lysine. Reaction R07618 (lpdA), as in step 4 of module M00307.
7) Succinyl-CoA <=> Succinate. ATP + Succinate + CoA <=> ADP + Orthophosphate + Succinyl-CoA (R00405, EC 6.2.1.5). Catalysed by succinyl-CoA synthetase alpha subunit: sucD (M8231_12510); succinyl-CoA synthetase beta subunit: sucC (M8231_12490). Alternatively: Succinyl-CoA + Acetate <=> Acetyl-CoA + Succinate (R10343, EC 2.8.3.18). Catalysed by succinyl-CoA:acetate CoA-transferase: M8231_07570.
8) Succinate <=> Fumarate. Quinone + Succinate <=> Hydroquinone + Fumarate (R02164, EC 1.3.5.1). Catalysed by succinate dehydrogenase flavoprotein subunit: sdhA (M8231_15555); succinate dehydrogenase iron-sulfur subunit: M8231_15560.
9) Fumarate <=> (S)-Malate. (S)-Malate <=> Fumarate + H2O (R01082, EC 4.2.1.2). Catalysed by fumarate hydratase, class II: fumC (M8231_06635).
10) (S)-Malate <=> Oxaloacetate. (S)-Malate + NAD+ <=> Oxaloacetate + NADH + H+ (R00342, EC 1.1.1.37). Catalysed by malate dehydrogenase: mdh (M8231_12820).

## Modules complete in this genome
* Citrate cycle, first carbon oxidation, oxaloacetate => 2-oxoglutarate (M00010)
* Pyruvate oxidation, pyruvate => acetyl-CoA (M00307)
